Organism: Burkholderia pseudomallei 1026b. Proteins placed by automatic annotation (unreviewed entries).

Sub-pathway: 2-hydroxy-3-oxobutyl phosphate from D-ribulose 5-phosphate
Step 1 of 1: 3,4-dihydroxy-2-butanone-4-phosphate synthase (EC 4.1.99.12). Genes: ribB (BP1026B_I0694, A0A0H3HMR3), ribB (BP1026B_I2846, A0A0H3HT15)
  D-ribulose 5-phosphate = (2S)-2-hydroxy-3-oxobutyl phosphate + formate + H(+) [RHEA:18457]

Sub-pathway: 5-amino-6-(D-ribitylamino)uracil from GTP
Step 1 of 4: GTP cyclohydrolase II (EC 3.5.4.25). Genes: ribA (BP1026B_II0969, A0A0H3HTJ3), BP1026B_II1185 (A0A0H3HXA8)
  GTP + 4 H2O = 2,5-diamino-6-hydroxy-4-(5-phosphoribosylamino)-pyrimidine + formate + 2 phosphate + 3 H(+) [RHEA:23704]
Step 2 of 4: diaminohydroxyphosphoribosylaminopyrimidine deaminase (EC 3.5.4.26); 5-amino-6-(5-phosphoribosylamino)uracil reductase (EC 1.1.1.193). Genes: ribD (BP1026B_I0696, A0A0H3HKC9), BP1026B_II1189 (A0A0H3HT12)
  2,5-diamino-6-hydroxy-4-(5-phosphoribosylamino)-pyrimidine + H2O + H(+) = 5-amino-6-(5-phospho-D-ribosylamino)uracil + NH4(+) [RHEA:21868]
  5-amino-6-(5-phospho-D-ribitylamino)uracil + NADP(+) = 5-amino-6-(5-phospho-D-ribosylamino)uracil + NADPH + H(+) [RHEA:17845]

Sub-pathway: riboflavin from 2-hydroxy-3-oxobutyl phosphate and 5-amino-6-(D-ribitylamino)uracil
Step 1 of 2: 6,7-dimethyl-8-ribityllumazine synthase (EC 2.5.1.78). Genes: ribH (BP1026B_I0693, A0A0H3HHG2)
  (2S)-2-hydroxy-3-oxobutyl phosphate + 5-amino-6-(D-ribitylamino)uracil = 6,7-dimethyl-8-(1-D-ribityl)lumazine + phosphate + 2 H2O + H(+) [RHEA:26152]

Pathway: riboflavin biosynthesis (cofactor biosynthesis) in Burkholderia pseudomallei 1026b.
